Phosphatidylglycerol biosynthesis in Marinobacter oulmenensis

Class: Phospholipid metabolism. Proteins placed by automatic annotation (unreviewed entries).

Sub-pathway: phosphatidylglycerol from CDP-diacylglycerol
Step 2 of 2: phosphatidylglycerophosphatase (EC 3.1.3.27). Genes: HNR38_002679 (A0A840U8Z2)
  a 1,2-diacyl-sn-glycero-3-phospho-(1'-sn-glycero-3'-phosphate) + H2O = a 1,2-diacyl-sn-glycero-3-phospho-(1'-sn-glycerol) + phosphate [RHEA:33751]
